MapMan bin: 4 > 8 > 1 > 3
Species: Solanum tuberosum
Database: MapMan bin assignment (Mercator4 v7, UniTato)
Identifier: 4.8.1.3
Parent bin: Amino acid metabolism > polyamine metabolism > putrescine biosynthesis
Child terms with annotated genes: 4 > 8 > 1 > 3 > 1 (2)

4 > 8 > 1 > 3 > 1 (2):
- Soltu.DM.01G031810
- Soltu.DM.01G031820
